Organism: Strigops habroptila. Proteins placed by automatic annotation (unreviewed entries).

Sub-pathway: (N(omega)-L-arginino)succinate from L-aspartate and L-citrulline
Step 1 of 1: argininosuccinate synthase (EC 6.3.4.5). Genes: ASS1 (A0A672UEC8)
  L-citrulline + L-aspartate + ATP = 2-(N(omega)-L-arginino)succinate + AMP + diphosphate + H(+) [RHEA:10932]

Sub-pathway: L-ornithine and urea from L-arginine
Step 1 of 1: arginase (EC 3.5.3.1). Genes: ARG2 (A0A672V8T1)
  L-arginine + H2O = urea + L-ornithine [RHEA:20569]

Not placed at a step:
Other members. Genes: OTC (A0A672UEV0)

Pathway: urea cycle (nitrogen metabolism) in Strigops habroptila.
